Organism: Salvia bowleyana
Source: MapMan bin assignment (PLAZA 5.0)

Sensing and signalling (2):
SalBow1G1307, SalBow8G1809

Heat (3):
SalBow1G2818, SalBow2G1411, SalBow7G2929

Cold (18):
SalBow1G1487, SalBow1G3994, SalBow1G4734, SalBow1G5428, SalBow1G5800, SalBow1G7349, SalBow2G1047, SalBow2G1128, SalBow2G1409, SalBow2G3281, SalBow4G1291, SalBow5G4999, SalBow6G5337, SalBow6G7030, SalBow7G1074, SalBow7G2894, SalBow7G3752, SalBow8G3799

MapMan bin: External stimuli response > temperature
Identifier: 26.4
Parent bin: External stimuli response
Child terms with annotated genes: External stimuli response > temperature > sensing and signalling (2); External stimuli response > temperature > heat response (3); External stimuli response > temperature > cold response (18)
